One subsystem of AGORA2 Lactococcus lactis subsp lactis Il1403, a genome-scale metabolic model of Lactococcus lactis subsp lactis Il1403, version 2.01: 6 reactions and 7 genes.
Reactions are grouped by the subsystem they have in other AGORA2 strains.

- 2 proton + Hydroxymethylglutaryl-CoA + 2 Nicotinamide adenine dinucleotide - reduced → Coenzyme A + (R)-mevalonate + 2 Nicotinamide adenine dinucleotide in the cytoplasm. Hydroxymethylglutaryl CoA reductase (ir) (EC 1.1.1.88), encoded by g.613.peg.596.
- ATP + (R)-mevalonate → (R)-5-phosphonatomevalonate(3-) + ADP + proton in the cytoplasm. Mevalonate Kinase (ATP) Cytosol, encoded by g.613.peg.1880 or g.613.peg.899.
- (R)-5-phosphonatomevalonate(3-) + ATP → (R)-5-Diphosphomevalonate + ADP in the cytoplasm. Phosphomevalonate Kinase, Cytosol, encoded by g.613.peg.1816.
- (R)-5-Diphosphomevalonate + ATP → ADP + Carbon dioxide + Isopentenyl diphosphate + hydrogenphosphate in the cytoplasm. Diphosphomevalonate Decarboxylase, Cytosol, encoded by g.613.peg.1680.
- Isopentenyl diphosphate ⇌ Dimethylallyl diphosphate in the cytoplasm. Isopentenyl-Diphosphate D-Isomerase (EC 5.3.3.2), encoded by g.613.peg.1520.
- Coenzyme A + proton + Hydroxymethylglutaryl-CoA ⇌ Acetoacetyl-CoA + Acetyl-CoA + Water in the cytoplasm. Hydroxymethylglutaryl CoA synthase (EC 2.3.3.10), encoded by g.613.peg.845.

Genes: g.613.peg.1680, g.613.peg.596, g.613.peg.845, g.613.peg.1520, g.613.peg.1880, g.613.peg.899, g.613.peg.1816

Subsystem: Squalene and cholesterol synthesis